L-glutamate biosynthesis via GLT pathway in Xylaria hypoxylon

Class: Amino-acid biosynthesis. Proteins placed by automatic annotation (unreviewed entries).

Sub-pathway: L-glutamate from 2-oxoglutarate and L-glutamine (NAD(+) route)
Step 1 of 1: glutamate synthase (NADH) (EC 1.4.1.14). Genes: E0Z10_g2688 (A0A4Z0Z5E6)
  2 L-glutamate + NAD(+) = L-glutamine + 2-oxoglutarate + NADH + H(+) [RHEA:13753]
